Carbohydrate-active enzymes of one genome, by CAZy family (locus or protein name [GenBank protein]).
Glycoside Hydrolases (GH) in 21 proteins; GlycosylTransferases (GT) in 24 proteins; Carbohydrate Esterases (CE) in 3 proteins; Carbohydrate-Binding Modules (CBM) in 6 proteins

GH3
  KE623_21465 (NagZ) [QXP34120.1]
GH20
  KE623_07385 [QXP35403.1]
GH23
  KE623_03575 [QXP34747.1]
  KE623_05845 (MltF) [QXP35134.1]
  KE623_14095 [QXP36310.1]
GH23+CBM50+CBM50+CBM50
  KE623_03520 [QXP34738.1]
GH57
  KE623_06655 [QXP35274.1]
GH63
  KE623_14245 [QXP32877.1]
GH73
  KE623_06520 (FlgJ) [QXP35252.1]
GH77
  KE623_07460 (MalQ) [QXP35415.1]
GH103
  KE623_18800 (MltB) [QXP33668.1]
  KE623_01765 [QXP34445.1]
  KE623_04330 [QXP36170.1]
GH109
  KE623_05505 [QXP35074.1]
GHnc
  KE623_20730 [QXP33998.1]
  KE623_00245 [QXP32358.1]
  KE623_02805 [QXP34618.1]
  KE623_18795 [QXP33667.1]
  KE623_01515 (MltG) [QXP34401.1]
GT1
  KE623_16100 [QXP33199.1]
GT2
  KE623_15140 [QXP33029.1]
  KE623_10850 [QXP36267.1]
GT4
  KE623_13220 [QXP32709.1]
  KE623_06220 (fragment) [QXP35198.1]
  KE623_02555 [QXP34574.1]
  KE623_02570 [QXP34577.1]
  KE623_06230 [QXP35200.1]
GT5
  KE623_07435 [QXP36219.1]
GT9
  KE623_13240 [QXP32712.1]
  KE623_13190 [QXP32704.1]
GT19
  KE623_20230 (LpxB) [QXP33917.1]
GT25
  KE623_13210 [QXP32707.1]
GT26
  KE623_06215 [QXP35197.1]
GT28
  KE623_11325 (MurG) [QXP36089.1]
GT30
  KE623_13250 (WaaA) [QXP32714.1]
GT51
  KE623_11915 [QXP32480.1]
  KE623_15840 (PbpC) [QXP33152.1]
  KE623_08625 (MrcB) [QXP35612.1]
  KE623_09865 (MtgA) [QXP36252.1]
GT104
  KE623_02705 (EarP) [QXP34602.1]
GT119
  KE623_11330 (FtsW) [QXP36090.1]
  KE623_18805 (RodA) [QXP33669.1]
GT128
  KE623_06225 [QXP35199.1]
CE9
  KE623_07370 (NagA) [QXP35400.1]
  KE623_05485 (NagA) [QXP36185.1]
CE11
  KE623_11300 (LpxC) [QXP36084.1]
CBM13
  KE623_05720 [QXP35114.1]
CBM48+GH13
  KE623_07455 (GlgB) [QXP35414.1]
  KE623_07450 (GlgX) [QXP35413.1]
CBM50
  KE623_10245 [QXP35904.1]
  KE623_20605 [QXP36385.1]

Name of this entry: Shewanella algae CCU4053.